Malonyl-CoA biosynthesis in Adlercreutzia caecimuris B7

Class: Lipid metabolism. Proteins placed by automatic annotation (unreviewed entries).

Sub-pathway: malonyl-CoA from acetyl-CoA
Step 1 of 1: biotin carboxylase (EC 6.3.4.14). Genes: C811_00086 (R9LDH5)
  N(6)-biotinyl-L-lysyl-[protein] + hydrogencarbonate + ATP = N(6)-carboxybiotinyl-L-lysyl-[protein] + ADP + phosphate + H(+) [RHEA:13501]
Step 1 of 1: acetyl-CoA carboxytransferase (EC 2.1.3.15). Genes: accA (C811_02431, R9KUR4)
  N(6)-carboxybiotinyl-L-lysyl-[protein] + acetyl-CoA = N(6)-biotinyl-L-lysyl-[protein] + malonyl-CoA [RHEA:54728]
